One subsystem of AGORA2 Agrobacterium fabrum str C58, a genome-scale metabolic model of Agrobacterium fabrum str C58, version 2.01: 8 reactions and 12 genes.

1. 5 carboxy 2 oxohept 3 enedioate decarboxylation, EC 4.1.1.68
   5-Carboxy-2-oxohept-3-enedioate + H+ => 2-Hydroxyhepta-2-4-dienedioate + CO2  (cytosol)
   Genes: ATU_RS00070

2. 2-hydroxyhepta-2,4-diene-1,7-dioate isomerase, EC 4.1.1.68
   2-Hydroxyhepta-2-4-dienedioate <=> 2-Oxohept-3-ene-1,7-dioate  (cytosol)
   Genes: ATU_RS00070

3. 2,4-dihydroxyhept-2-ene-1,7-dioic acid aldolase, EC 4.1.2.52
   2,4-Dihydroxyhept-2-enedioate => Pyruvate + Succinic semialdehyde  (cytosol)
   Genes: ATU_RS05040

4. Arogenate dehydrogenase (NAD+), EC 1.3.1.43
   L-Arogenate + NAD+ <=> CO2 + NADH + L-tyrosine  (cytosol)
   Genes: 176299.1.3458_23.peg

5. Tyrosine Transaminase, EC 2.6.1.1, 2.6.1.5, 2.6.1.57, 2.6.1.9
   2-Oxoglutarate + L-tyrosine <=> 3-(4-hydroxyphenyl)pyruvate + L-glutamate  (cytosol)
   Genes: 176299.1.1027_17_20.peg or 176299.1.1027_17_20.peg or 176299.1.1607_21.peg or 176299.1.2207_21.peg or 176299.1.225_21.peg or 176299.1.3459_17_20.peg or 176299.1.3459_17_20.peg or 176299.1.4073_21.peg or 176299.1.4086_21.peg

6. 4-Hydroxyphenylpyruvate:Oxygen Oxidoreductase, EC 1.13.11.27
   3-(4-hydroxyphenyl)pyruvate + O2 => CO2 + homogentisate  (cytosol)
   Genes: ATU_RS21235

7. prephenate dehydrogenase, EC 1.3.1.12
   NAD+ + Prephenate => 3-(4-hydroxyphenyl)pyruvate + CO2 + NADH  (cytosol)
   Genes: 176299.1.3458_23.peg

8. PrephenateNADP+ oxidoreductase(decarboxylating), EC 1.3.1.13
   NADP+ + Prephenate => 3-(4-hydroxyphenyl)pyruvate + CO2 + NADPH  (cytosol)
   Genes: ATU_RS16765

Subsystem: Tyrosine metabolism